Organism: Mobiluncus mulieris ATCC 35239. Proteins placed by automatic annotation (unreviewed entries).

Sub-pathway: sn-glycerol 3-phosphate from glycerol
Step 1 of 1: glycerol kinase (EC 2.7.1.30). Genes: glpK (HMPREF0580_0905, E0QPX8)
  glycerol + ATP = sn-glycerol 3-phosphate + ADP + H(+) [RHEA:21644]

Not placed at a step:
Other members. Genes: glpA (HMPREF0580_0909, E0QPY2)

Pathway: glycerol degradation via glycerol kinase pathway (polyol metabolism) in Mobiluncus mulieris ATCC 35239.
